Lelliottia_amnigena_S30_bc30_testmultiplegenomes (TheMEMOLab/SalmonMicrobialGenomeAtlas_SMGA): Reactions with no subsystem (part 1 of 4)
Organism: Lelliottia amnigena
377 reactions and 308 genes.

- H+ + Hydrogen peroxide + Nicotinamide adenine dinucleotide - reduced → 2 H2O + Nicotinamide adenine dinucleotide in the cytosol. NADH hydrogen peroxide oxidoreductase (EC 1.11.1.1), encoded by Lelliottia_amnigena_S30_bc30__testmultiplegenomes.RAST.CDS.963 or Lelliottia_amnigena_S30_bc30__testmultiplegenomes.RAST.CDS.962.
- ATP + H+ + Diphosphate ⇌ ADP + Inorganic triphosphate in the cytosol. polyphosphate kinase (EC 2.7.4.1), encoded by Lelliottia_amnigena_S30_bc30__testmultiplegenomes.RAST.CDS.3469.
- H2O + Inorganic triphosphate → 2 H+ + Phosphate + Diphosphate in the cytosol. Triphosphate phosphohydrolase (EC 3.6.1.1, 3.6.1.25), encoded by Lelliottia_amnigena_S30_bc30__testmultiplegenomes.RAST.CDS.2877.
- AMP + Inorganic triphosphate ⇌ ADP + Diphosphate in the cytosol. adenylate kinase Inorganic triphosphate, encoded by Lelliottia_amnigena_S30_bc30__testmultiplegenomes.RAST.CDS.1128.
- 2 ATP + Reduced-Flavoproteins + 2 Cbi(II) ⇌ 3 H+ + 2 Inorganic triphosphate + 2 Adenosyl cobinamide + Oxidized-Flavoproteins in the cytosol. R_rxn42230 (EC 2.5.1.17), encoded by Lelliottia_amnigena_S30_bc30__testmultiplegenomes.RAST.CDS.4344.
- H2O + Acetamide → Ammonium + Acetate in the cytosol. Acetamide amidohydrolase (EC 3.5.1.4), encoded by Lelliottia_amnigena_S30_bc30__testmultiplegenomes.RAST.CDS.1295 or Lelliottia_amnigena_S30_bc30__testmultiplegenomes.RAST.CDS.944.
- O2 + L-Malate → Hydrogen peroxide + Oxaloacetate in the cytosol. S Malate oxygen oxidoreductase (EC 1.1.3.3), encoded by Lelliottia_amnigena_S30_bc30__testmultiplegenomes.RAST.CDS.3662.
- Citrate → Acetate + Oxaloacetate in the cytosol. citrate oxaloacetate lyase forming acetate from the pro S carboxymethyl group of citrate (EC 4.1.3.6), encoded by Lelliottia_amnigena_S30_bc30__testmultiplegenomes.RAST.CDS.2993 or Lelliottia_amnigena_S30_bc30__testmultiplegenomes.RAST.CDS.2992 or Lelliottia_amnigena_S30_bc30__testmultiplegenomes.RAST.CDS.2994.
- Nicotinamide adenine dinucleotide + D-Mannitol 1-phosphate ⇌ H+ + Nicotinamide adenine dinucleotide - reduced + D-Fructose 6-phosphate in the cytosol. D Mannitol 1 phosphate NAD plus 5 oxidoreductase (EC 1.1.1.17), encoded by Lelliottia_amnigena_S30_bc30__testmultiplegenomes.RAST.CDS.1974.
- D-Glucose 6-phosphate ⇌ D-Fructose 6-phosphate in the cytosol. D glucose 6 phosphate aldose ketose isomerase (EC 5.3.1.9), encoded by Lelliottia_amnigena_S30_bc30__testmultiplegenomes.RAST.CDS.1866.
- D-Mannose 6-phosphate ⇌ D-Fructose 6-phosphate in the cytosol. D mannose 6 phosphate aldose ketose isomerase (EC 5.3.1.8), encoded by Lelliottia_amnigena_S30_bc30__testmultiplegenomes.RAST.CDS.210 or Lelliottia_amnigena_S30_bc30__testmultiplegenomes.RAST.CDS.209.
- H2O + 6-Phospho-beta-D-glucosyl-(1,4)-D-glucose → D-Glucose + D-Glucose 6-phosphate in the cytosol. 6 phospho beta D glucosyl 1 4 D glucose 6 phosphoglucohydrolase (EC 3.2.1.86), encoded by Lelliottia_amnigena_S30_bc30__testmultiplegenomes.RAST.CDS.3714 or Lelliottia_amnigena_S30_bc30__testmultiplegenomes.RAST.CDS.3050 or Lelliottia_amnigena_S30_bc30__testmultiplegenomes.RAST.CDS.3199 or Lelliottia_amnigena_S30_bc30__testmultiplegenomes.RAST.CDS.3198 or Lelliottia_amnigena_S30_bc30__testmultiplegenomes.RAST.CDS.2347 or Lelliottia_amnigena_S30_bc30__testmultiplegenomes.RAST.CDS.2083 or Lelliottia_amnigena_S30_bc30__testmultiplegenomes.RAST.CDS.3472 or Lelliottia_amnigena_S30_bc30__testmultiplegenomes.RAST.CDS.785.
- H2O + Arbutin 6-phosphate ⇌ D-Glucose 6-phosphate + Hydroquinone in the cytosol. Arbutin 6 phosphate glucohydrolase (EC 3.2.1.86), encoded by Lelliottia_amnigena_S30_bc30__testmultiplegenomes.RAST.CDS.3198 or Lelliottia_amnigena_S30_bc30__testmultiplegenomes.RAST.CDS.2347 or Lelliottia_amnigena_S30_bc30__testmultiplegenomes.RAST.CDS.2083 or Lelliottia_amnigena_S30_bc30__testmultiplegenomes.RAST.CDS.3472 or Lelliottia_amnigena_S30_bc30__testmultiplegenomes.RAST.CDS.785 or Lelliottia_amnigena_S30_bc30__testmultiplegenomes.RAST.CDS.3714 or Lelliottia_amnigena_S30_bc30__testmultiplegenomes.RAST.CDS.3050 or Lelliottia_amnigena_S30_bc30__testmultiplegenomes.RAST.CDS.3199.
- D-Glucose ⇌ D-Fructose in the cytosol. D glucose aldose ketose isomerase (EC 5.3.1.5), encoded by Lelliottia_amnigena_S30_bc30__testmultiplegenomes.RAST.CDS.1953.
- ATP + D-Fructose → H+ + ADP + D-Fructose 6-phosphate in the cytosol. ATP D fructose 6 phosphotransferase (EC 2.7.1.1, 2.7.1.4), encoded by Lelliottia_amnigena_S30_bc30__testmultiplegenomes.RAST.CDS.4551 or Lelliottia_amnigena_S30_bc30__testmultiplegenomes.RAST.CDS.4637.
- H2O + Lactose ⇌ D-Glucose + D-Galactose in the cytosol. Lactose galactohydrolase (EC 3.2.1.108, 3.2.1.23), encoded by Lelliottia_amnigena_S30_bc30__testmultiplegenomes.RAST.CDS.1154.
- Maltose + Maltohexaose ⇌ D-Glucose + Maltoheptaose in the cytosol. Amylomaltase maltohexaose (EC 2.4.1.25), encoded by Lelliottia_amnigena_S30_bc30__testmultiplegenomes.RAST.CDS.2504 or Lelliottia_amnigena_S30_bc30__testmultiplegenomes.RAST.CDS.2505.
- H2O + Maltopentaose ⇌ D-Glucose + Maltotetraose in the cytosol. Maltodextrin glucosidase maltopentaose, encoded by Lelliottia_amnigena_S30_bc30__testmultiplegenomes.RAST.CDS.1224.
- H2O + Maltohexaose ⇌ D-Glucose + Maltopentaose in the cytosol. Maltodextrin glucosidase maltohexaose, encoded by Lelliottia_amnigena_S30_bc30__testmultiplegenomes.RAST.CDS.1224.
- Phosphate + Maltopentaose ⇌ D-Glucose 1-phosphate + Maltotetraose in the cytosol. Maltodextrin phosphorylase maltopentaose, encoded by (Lelliottia_amnigena_S30_bc30__testmultiplegenomes.RAST.CDS.2495 or Lelliottia_amnigena_S30_bc30__testmultiplegenomes.RAST.CDS.2494) or (Lelliottia_amnigena_S30_bc30__testmultiplegenomes.RAST.CDS.2502 or Lelliottia_amnigena_S30_bc30__testmultiplegenomes.RAST.CDS.2503).
- Phosphate + Maltohexaose ⇌ D-Glucose 1-phosphate + Maltopentaose in the cytosol. Maltodextrin phosphorylase maltohexaose, encoded by (Lelliottia_amnigena_S30_bc30__testmultiplegenomes.RAST.CDS.2495 or Lelliottia_amnigena_S30_bc30__testmultiplegenomes.RAST.CDS.2494) or (Lelliottia_amnigena_S30_bc30__testmultiplegenomes.RAST.CDS.2502 or Lelliottia_amnigena_S30_bc30__testmultiplegenomes.RAST.CDS.2503).
- Phosphate + Maltoheptaose ⇌ D-Glucose 1-phosphate + Maltohexaose in the cytosol. Maltodextrin phosphorylase maltoheptaose, encoded by Lelliottia_amnigena_S30_bc30__testmultiplegenomes.RAST.CDS.2503 or Lelliottia_amnigena_S30_bc30__testmultiplegenomes.RAST.CDS.2502.
- H2O + 3-Phospho-D-glyceroyl phosphate → H+ + Phosphate + 3-Phospho-D-glycerate in the cytosol. 3 Phospho D glyceroyl phosphate phosphohydrolase (EC 3.6.1.7), encoded by Lelliottia_amnigena_S30_bc30__testmultiplegenomes.RAST.CDS.3203 or Lelliottia_amnigena_S30_bc30__testmultiplegenomes.RAST.CDS.614.
- Maltose + Acetyl-CoA → Coenzyme A + Acetyl-maltose in the cytosol. Acetyl CoA maltose O acetyltransferase (EC 2.3.1.79), encoded by Lelliottia_amnigena_S30_bc30__testmultiplegenomes.RAST.CDS.1143.
- Nicotinamide adenine dinucleotide + Dihydrolipoamide ⇌ H+ + Nicotinamide adenine dinucleotide - reduced + Lipoamide in the cytosol. Dihydrolipoamide NAD plus oxidoreductase (EC 1.8.1.4), encoded by Lelliottia_amnigena_S30_bc30__testmultiplegenomes.RAST.CDS.1394 or Lelliottia_amnigena_S30_bc30__testmultiplegenomes.RAST.CDS.1394.
- Nicotinamide adenine dinucleotide + 3-Hydroxy-2-methylpropanoate ⇌ H+ + Nicotinamide adenine dinucleotide - reduced + 2-Methyl-3-oxopropanoate in the cytosol. 3 Hydroxy 2 methylpropanoate NAD plus oxidoreductase (EC 1.1.1.31), encoded by Lelliottia_amnigena_S30_bc30__testmultiplegenomes.RAST.CDS.2365 or Lelliottia_amnigena_S30_bc30__testmultiplegenomes.RAST.CDS.3558.
- O-Succinylbenzoyl-CoA → Coenzyme A + 1,4-Dihydroxy-2-naphthoate in the cytosol. O Succinylbenzoyl CoA 1 4 dihydroxy 2 naphthoate lyase (EC 4.1.3.36), encoded by Lelliottia_amnigena_S30_bc30__testmultiplegenomes.RAST.CDS.3634.
- Hydroxy ethyl Thiamin diphosphate + 2-Oxobutanoate ⇌ Thiamine diphosphate + (S)-2-Aceto-2-hydroxybutanoate in the cytosol. S 2 Aceto 2 hydroxybutanoate pyruvate lyase carboxylating (EC 2.2.1.6), encoded by (Lelliottia_amnigena_S30_bc30__testmultiplegenomes.RAST.CDS.2294 or Lelliottia_amnigena_S30_bc30__testmultiplegenomes.RAST.CDS.1438 or Lelliottia_amnigena_S30_bc30__testmultiplegenomes.RAST.CDS.2094) and (Lelliottia_amnigena_S30_bc30__testmultiplegenomes.RAST.CDS.1439 or Lelliottia_amnigena_S30_bc30__testmultiplegenomes.RAST.CDS.2095 or Lelliottia_amnigena_S30_bc30__testmultiplegenomes.RAST.CDS.2293).
- 40.1102 ATP + 35.5403 H2O + 0.00280616 Thiamine diphosphate + 0.00280616 Riboflavin + 0.00280616 Fe2+ + 0.00280616 Iron (Fe3+) + 0.00280616 Nicotinamide adenine dinucleotide + 0.00280616 Nicotinamide adenine dinucleotide phosphate + 0.219088 L-Glutamate + 0.219088 L-Glutamine + 0.00280616 Reduced glutathione + 0.00280616 Coenzyme A + 0.0908319 UTP + 0.00280616 FMN + 0.00280616 Flavin adenine dinucleotide oxidized + 0.00280616 Pyridoxal 5'-phosphate + 0.127801 L-Methionine + 0.00280616 S-Adenosyl-L-methionine + 0.179456 L-Serine + 0.427934 L-Alanine + 0.00280616 Protoheme + 0.135407 GTP + 0.200831 L-Aspartate + 0.50987 Glycine + 0.00280616 UDP-N-acetyl-D-glucosamine + 0.285438 L-Lysine + 0.200831 L-Asparagine + 0.0841036 CTP + 0.00280616 Sulfate + 0.246697 L-Arginine + 0.00280616 Putrescine + 0.0472019 L-Tryptophan + 0.154519 L-Phenylalanine + 0.120677 L-Tyrosine + 0.211073 L-Threonine + 0.0761465 L-Cysteine + 0.00280616 5,6,7,8-Tetrahydrofolate + 0.00280616 10-Formyltetrahydrofolate + 0.00280616 5-Methyltetrahydrofolate + 0.00280616 Biotin + 0.375389 L-Leucine + 0.0151231 DATP + 0.0792636 L-Histidine + 0.352233 L-Valine + 0.184355 L-Proline + 0.00280616 Adenosylcobalamin + 0.0169173 DGTP + 0.00280616 Spermidine + 0.0151231 DTTP + 0.241799 L-Isoleucine + 0.0169173 DCTP + 0.00280616 Siroheme + 0.0250106 Undecaprenyl diphosphate + 0.00280616 Manganese + 0.00280616 Zinc + 0.00280616 Co2+ + 0.00280616 Potassium + 0.00280616 ACP + 0.00280616 Calcium + 0.00280616 Copper + 0.00280616 Magnesium + 0.0311453 Phosphatidylethanolamine (dioctadecanoyl, n-C18:0) + 0.0311453 Phosphatidylglycerol (dioctadecanoyl, n-C18:0) + 0.00280616 Chloride + 0.00280616 Ubiquinone-8 + 0.00280616 Menaquinone 8 + 0.00280616 2-Demethylmenaquinone 8 + 0.0250106 Core oligosaccharide lipid A + 0.0250106 PGP + 0.0311453 Cardiolipin (tetraoctadecanoyl, n-C18:0) + proteinsynth + dnarep + rnatrans → 40 H+ + 40 ADP + 39.9972 Phosphate + Biomass: total + 0.484599 Diphosphate + 0.00280616 5,6-Dimethylbenzimidazole + 0.00280616 Cobinamide + 0.00280616 Apoprotein + 0.0250106 PGPm1 in the cytosol. GramNegativeBiomass auto biomass, no gene assigned.
- Undecaprenyl-diphospho-N-acetylmuramoyl-(N-acetylglucosamine)-L-ala-D-glu-meso-2,6-diaminopimeloyl-D-ala-D-ala + PGPm1 ⇌ Undecaprenyl diphosphate + PGP in the cytosol. Peptidoglycan subunit synthesis, encoded by Lelliottia_amnigena_S30_bc30__testmultiplegenomes.RAST.CDS.2529 or Lelliottia_amnigena_S30_bc30__testmultiplegenomes.RAST.CDS.1367 or Lelliottia_amnigena_S30_bc30__testmultiplegenomes.RAST.CDS.2530.
- ATP + H2O + Selenomethionine → H+ + Phosphate + Diphosphate + Se-Adenosylselenomethionine in the cytosol. ATP L selenomethione S adenosyltransferase (EC 2.5.1.6), encoded by Lelliottia_amnigena_S30_bc30__testmultiplegenomes.RAST.CDS.3022.
- Nicotinamide adenine dinucleotide phosphate + gdprmn ⇌ H+ + Nicotinamide adenine dinucleotide phosphate - reduced + gdpormn in the cytosol. dTDP 6 deoxy L mannose NADP plus 4 oxidoreductase (EC 1.1.1.133), encoded by Lelliottia_amnigena_S30_bc30__testmultiplegenomes.RAST.CDS.3826.
- ATP + Ammonium + Undecaprenyl-diphospho-N-acetylmuramoyl-(N-acetylglucosamine)-L-alanyl-D-glutamyl-L-lysyl-D-alanyl-D-alanine → H+ + ADP + Phosphate + Undecaprenyl-diphospho-N-acetylmuramoyl-(N-acetylglucosamine)-L-alanyl-D-glutaminyl-L-lysyl-D-alanyl-D-alanine in the cytosol. Undecaprenyl diphospho N acetylmuramoyl N acetylglucosamine (EC 6.3.1.2), encoded by Lelliottia_amnigena_S30_bc30__testmultiplegenomes.RAST.CDS.2191.
- ATP + Ammonium + Undecaprenyl-diphospho-N-acetylmuramoyl-(N-acetylglucosamine)-L-ala-D-glu-meso-2,6-diaminopimeloyl-D-ala-D-ala → H+ + ADP + Phosphate + Undecaprenyl-diphospho-N-acetylmuramoyl-(N-acetylglucosamine)-L-alanyl-D-glutaminyl-meso-2,6-diaminopimeloyl-D-alanyl-D-alanine in the cytosol. Undecaprenyl diphospho N acetylmuramoyl N acetylglucosamine (EC 6.3.1.2), encoded by Lelliottia_amnigena_S30_bc30__testmultiplegenomes.RAST.CDS.2191.
- Isopentenyl diphosphate + All trans Pentaprenyl diphosphate → H+ + Diphosphate + All trans Hexaprenyl diphosphate in the cytosol. R05613 (EC 2.5.1.-, 2.5.1.33), encoded by Lelliottia_amnigena_S30_bc30__testmultiplegenomes.RAST.CDS.2731.
- Isopentenyl diphosphate + All trans Hexaprenyl diphosphate → H+ + Diphosphate + All-trans-Heptaprenyl diphosphate in the cytosol. R05612 (EC 2.5.1.-, 2.5.1.30), encoded by Lelliottia_amnigena_S30_bc30__testmultiplegenomes.RAST.CDS.2731.
- 2 O2 + Nicotinamide adenine dinucleotide - reduced + 2 Nitric oxide → H+ + Nicotinamide adenine dinucleotide + 2 Nitrate in the cytosol. nitric oxide NADPH2 oxygen oxidoreductase (EC 1.14.12.17), encoded by Lelliottia_amnigena_S30_bc30__testmultiplegenomes.RAST.CDS.3416.
- 2 O2 + Nicotinamide adenine dinucleotide phosphate - reduced + 2 Nitric oxide → H+ + Nicotinamide adenine dinucleotide phosphate + 2 Nitrate in the cytosol. nitric oxide NADPH2 oxygen oxidoreductase (EC 1.14.12.17), encoded by Lelliottia_amnigena_S30_bc30__testmultiplegenomes.RAST.CDS.3416.
- S-Adenosyl-L-methionine + Trans-Aconitate ⇌ S-Adenosyl-L-homocysteine + E-3-carboxy-2-pentenedioate 6-methyl ester in the cytosol. S adenosyl L methionine E prop 1 ene 1 2 3 tricarboxylate 2 O methyltransferase (EC 2.1.1.144), encoded by Lelliottia_amnigena_S30_bc30__testmultiplegenomes.RAST.CDS.4638 or Lelliottia_amnigena_S30_bc30__testmultiplegenomes.RAST.CDS.4639.
- H2O + 5-Hydroxyisourate → H+ + CO2 + alltn_R in the cytosol. R06063, encoded by unknown gene.
- H2O + 5-Hydroxyisourate → H+ + CO2 + Allantoin in the cytosol. R06064, encoded by unknown gene.
- ATP + Coenzyme A + Fatty acid (Iso-C14:0) → Diphosphate + AMP + itdcoa in the cytosol. FACOAL140ISO (EC 6.2.1.3), encoded by Lelliottia_amnigena_S30_bc30__testmultiplegenomes.RAST.CDS.4168 or Lelliottia_amnigena_S30_bc30__testmultiplegenomes.RAST.CDS.190.
- Glycerol 3-phosphate + itdcoa → Coenzyme A + 1itdecg3p in the cytosol. isotetradecanoyl glycerol 3 phosphate O acyltransferase (EC 2.3.1.15), encoded by Lelliottia_amnigena_S30_bc30__testmultiplegenomes.RAST.CDS.1851.
- ATP + Coenzyme A + Fatty acid (Anteiso-C15:0) → Diphosphate + AMP + aipdcoa in the cytosol. FACOAL150anteiso (EC 6.2.1.3), encoded by Lelliottia_amnigena_S30_bc30__testmultiplegenomes.RAST.CDS.4168 or Lelliottia_amnigena_S30_bc30__testmultiplegenomes.RAST.CDS.190.
- Glycerol 3-phosphate + aipdcoa → Coenzyme A + 1aipdecg3p in the cytosol. anteisopentadecanoyl glycerol 3 phosphate O acyltransferase (EC 2.3.1.15), encoded by Lelliottia_amnigena_S30_bc30__testmultiplegenomes.RAST.CDS.1851.
- ATP + Coenzyme A + Fatty acid (Iso-C15:0) → Diphosphate + AMP + ipdcoa in the cytosol. FACOAL150ISO (EC 6.2.1.3), encoded by Lelliottia_amnigena_S30_bc30__testmultiplegenomes.RAST.CDS.4168 or Lelliottia_amnigena_S30_bc30__testmultiplegenomes.RAST.CDS.190.
- Glycerol 3-phosphate + ipdcoa → Coenzyme A + 1ipdecg3p in the cytosol. isopentadecanoyl glycerol 3 phosphate O acyltransferase (EC 2.3.1.15), encoded by Lelliottia_amnigena_S30_bc30__testmultiplegenomes.RAST.CDS.1851.
- ATP + Coenzyme A + Fatty acid (iso-C16:0) → Diphosphate + AMP + ihdcoa in the cytosol. FACOAL160ISO (EC 6.2.1.3), encoded by Lelliottia_amnigena_S30_bc30__testmultiplegenomes.RAST.CDS.4168 or Lelliottia_amnigena_S30_bc30__testmultiplegenomes.RAST.CDS.190.
- Glycerol 3-phosphate + ihdcoa → Coenzyme A + 1ihdecg3p in the cytosol. isohexadecanoyl glycerol 3 phosphate O acyltransferase (EC 2.3.1.15), encoded by Lelliottia_amnigena_S30_bc30__testmultiplegenomes.RAST.CDS.1851.
- ATP + Coenzyme A + Fatty acid (Anteiso-C17:0) → Diphosphate + AMP + aihpdcoa in the cytosol. FACOAL170anteiso (EC 6.2.1.3), encoded by Lelliottia_amnigena_S30_bc30__testmultiplegenomes.RAST.CDS.190 or Lelliottia_amnigena_S30_bc30__testmultiplegenomes.RAST.CDS.4168.
- Glycerol 3-phosphate + aihpdcoa → Coenzyme A + 1aihpdecg3p in the cytosol. anteisoheptadecanoyl glycerol 3 phosphate O acyltransferase (EC 2.3.1.15), encoded by Lelliottia_amnigena_S30_bc30__testmultiplegenomes.RAST.CDS.1851.
- ATP + Coenzyme A + Fatty acid (Iso-C17:0) → Diphosphate + AMP + ihpdcoa in the cytosol. FACOAL170ISO (EC 6.2.1.3), encoded by Lelliottia_amnigena_S30_bc30__testmultiplegenomes.RAST.CDS.4168 or Lelliottia_amnigena_S30_bc30__testmultiplegenomes.RAST.CDS.190.
- Glycerol 3-phosphate + ihpdcoa → Coenzyme A + 1ihpdecg3p in the cytosol. isoheptadecanoyl glycerol 3 phosphate O acyltransferase (EC 2.3.1.15), encoded by Lelliottia_amnigena_S30_bc30__testmultiplegenomes.RAST.CDS.1851.
- H+ + Nicotinamide adenine dinucleotide - reduced + 2-C-methyl-D-erythritol 2,4-cyclodiphosphate → H2O + Nicotinamide adenine dinucleotide + 1-hydroxy-2-methyl-2-(E)-butenyl 4-diphosphate in the cytosol. 2C methyl D erythritol 2 4 cyclodiphosphate dehydratase, encoded by unknown gene.
- 4-methyl-3-hydroxy-hexanoyl-ACP ⇌ H2O + 4mthex2eACP in the cytosol. 4 methyl 3 hydroxy hexanoyl ACP hydro lyase (EC 4.2.1.0), encoded by Lelliottia_amnigena_S30_bc30__testmultiplegenomes.RAST.CDS.1335 or Lelliottia_amnigena_S30_bc30__testmultiplegenomes.RAST.CDS.629.
- H+ + Nicotinamide adenine dinucleotide - reduced + 4mthex2eACP → Nicotinamide adenine dinucleotide + 4mhexACP in the cytosol. 4 methyl trans hex 2 enoyl ACP NAD plus oxidoreductase A specific (EC 1.3.1.0), encoded by Lelliottia_amnigena_S30_bc30__testmultiplegenomes.RAST.CDS.4371.
- 6m3hocACP ⇌ H2O + 6mtoct2eACP in the cytosol. 6 methyl 3 hydroxy octanoyl ACP hydro lyase (EC 4.2.1.0), encoded by Lelliottia_amnigena_S30_bc30__testmultiplegenomes.RAST.CDS.629.
- H+ + Nicotinamide adenine dinucleotide - reduced + 6mtoct2eACP → Nicotinamide adenine dinucleotide + 6mocACP in the cytosol. 6 methyl trans oct 2 enoyl ACP NAD plus oxidoreductase A specific (EC 1.3.1.0), encoded by Lelliottia_amnigena_S30_bc30__testmultiplegenomes.RAST.CDS.4371.
- 8m3hdcaACP ⇌ H2O + 8mtdec2eACP in the cytosol. 8 methyl 3 hydroxy decanoyl ACP hydro lyase (EC 4.2.1.0), encoded by Lelliottia_amnigena_S30_bc30__testmultiplegenomes.RAST.CDS.629.
- H+ + Nicotinamide adenine dinucleotide - reduced + 8mtdec2eACP → Nicotinamide adenine dinucleotide + 8mdcaACP in the cytosol. 8 methyl trans dec 2 enoyl ACP NAD plus oxidoreductase A specific (EC 1.3.1.0), encoded by Lelliottia_amnigena_S30_bc30__testmultiplegenomes.RAST.CDS.4371.
- 10m3hddcaACP ⇌ H2O + 10mtddec2eACP in the cytosol. 10 methyl 3 hydroxy dodecanoyl ACP hydro lyase (EC 4.2.1.0), encoded by Lelliottia_amnigena_S30_bc30__testmultiplegenomes.RAST.CDS.1335 or Lelliottia_amnigena_S30_bc30__testmultiplegenomes.RAST.CDS.629.
- H+ + Nicotinamide adenine dinucleotide - reduced + 10mtddec2eACP → Nicotinamide adenine dinucleotide + 10mddcaACP in the cytosol. 10 methyl trans dodec 2 enoyl ACP NAD plus oxidoreductase A specific (EC 1.3.1.0), encoded by Lelliottia_amnigena_S30_bc30__testmultiplegenomes.RAST.CDS.4371.
- 12m3hmyrsACP ⇌ H2O + 12mtmrs2eACP in the cytosol. 12 methyl 3 hydroxy tetra decanoyl ACP hydro lyase (EC 4.2.1.0), encoded by Lelliottia_amnigena_S30_bc30__testmultiplegenomes.RAST.CDS.629.
- H+ + Nicotinamide adenine dinucleotide - reduced + 12mtmrs2eACP → Nicotinamide adenine dinucleotide + 12mmyrsACP in the cytosol. 12 methyl trans tetra dec 2 enoyl ACP NAD plus oxidoreductase A specific (EC 1.3.1.0), encoded by Lelliottia_amnigena_S30_bc30__testmultiplegenomes.RAST.CDS.4371.
- 14m3hpalmACP ⇌ H2O + 14mtpalm2eACP in the cytosol. 14 methyl 3 hydroxy hexa decanoyl ACP hydro lyase (EC 4.2.1.0), encoded by Lelliottia_amnigena_S30_bc30__testmultiplegenomes.RAST.CDS.1335 or Lelliottia_amnigena_S30_bc30__testmultiplegenomes.RAST.CDS.629.
- H+ + Nicotinamide adenine dinucleotide - reduced + 14mtpalm2eACP → Nicotinamide adenine dinucleotide + 14mpalmACP in the cytosol. 14 methyl trans hexa dec 2 enoyl ACP NAD plus oxidoreductase A specific (EC 1.3.1.0), encoded by Lelliottia_amnigena_S30_bc30__testmultiplegenomes.RAST.CDS.4371.
- 5m3hhexACP ⇌ H2O + 5mthex2eACP in the cytosol. 5 methyl 3 hydroxy hexanoyl ACP hydro lyase (EC 4.2.1.0), encoded by Lelliottia_amnigena_S30_bc30__testmultiplegenomes.RAST.CDS.1335 or Lelliottia_amnigena_S30_bc30__testmultiplegenomes.RAST.CDS.629.
- H+ + Nicotinamide adenine dinucleotide - reduced + 5mthex2eACP → Nicotinamide adenine dinucleotide + 5mhexACP in the cytosol. 5 methyl trans hex 2 enoyl ACP NAD plus oxidoreductase A specific (EC 1.3.1.0), encoded by Lelliottia_amnigena_S30_bc30__testmultiplegenomes.RAST.CDS.4371.
- 7m3hocACP ⇌ H2O + 7mtoct2eACP in the cytosol. 7 methyl 3 hydroxy octanoyl ACP hydro lyase (EC 4.2.1.0), encoded by Lelliottia_amnigena_S30_bc30__testmultiplegenomes.RAST.CDS.1335 or Lelliottia_amnigena_S30_bc30__testmultiplegenomes.RAST.CDS.629.
- H+ + Nicotinamide adenine dinucleotide - reduced + 7mtoct2eACP → Nicotinamide adenine dinucleotide + 7mocACP in the cytosol. 7 methyl trans oct 2 enoyl ACP NAD plus oxidoreductase A specific (EC 1.3.1.0), encoded by Lelliottia_amnigena_S30_bc30__testmultiplegenomes.RAST.CDS.4371.
- 9m3hdcaACP ⇌ H2O + 9mtdec2eACP in the cytosol. 9 methyl 3 hydroxy decanoyl ACP hydro lyase (EC 4.2.1.0), encoded by Lelliottia_amnigena_S30_bc30__testmultiplegenomes.RAST.CDS.629.
- H+ + Nicotinamide adenine dinucleotide - reduced + 9mtdec2eACP → Nicotinamide adenine dinucleotide + 9mdcaACP in the cytosol. 9 methyl trans dec 2 enoyl ACP NAD plus oxidoreductase A specific (EC 1.3.1.0), encoded by Lelliottia_amnigena_S30_bc30__testmultiplegenomes.RAST.CDS.4371.
- 11m3hddcaACP ⇌ H2O + 11mtddec2eACP in the cytosol. 11 methyl 3 hydroxy dodecanoyl ACP hydro lyase (EC 4.2.1.0), encoded by Lelliottia_amnigena_S30_bc30__testmultiplegenomes.RAST.CDS.629 or Lelliottia_amnigena_S30_bc30__testmultiplegenomes.RAST.CDS.1335.
- H+ + Nicotinamide adenine dinucleotide - reduced + 11mtddec2eACP → Nicotinamide adenine dinucleotide + 11mddcaACP in the cytosol. 11 methyl trans dodec 2 enoyl ACP NAD plus oxidoreductase A specific (EC 1.3.1.0), encoded by Lelliottia_amnigena_S30_bc30__testmultiplegenomes.RAST.CDS.4371.
- 13m3hmyrsACP ⇌ H2O + 13mtmrs2eACP in the cytosol. 13 methyl 3 hydroxy tetra decanoyl ACP hydro lyase (EC 4.2.1.0), encoded by Lelliottia_amnigena_S30_bc30__testmultiplegenomes.RAST.CDS.629.
- H+ + Nicotinamide adenine dinucleotide - reduced + 13mtmrs2eACP → Nicotinamide adenine dinucleotide + 13mmyrsACP in the cytosol. 13 methyl trans tetra dec 2 enoyl ACP NAD plus oxidoreductase A specific (EC 1.3.1.0), encoded by Lelliottia_amnigena_S30_bc30__testmultiplegenomes.RAST.CDS.4371.
- 15m3hpalmACP ⇌ H2O + 15mtpalm2eACP in the cytosol. 15 methyl 3 hydroxy hexa decanoyl ACP hydro lyase (EC 4.2.1.0), encoded by Lelliottia_amnigena_S30_bc30__testmultiplegenomes.RAST.CDS.629 or Lelliottia_amnigena_S30_bc30__testmultiplegenomes.RAST.CDS.1335.
- H+ + Nicotinamide adenine dinucleotide - reduced + 15mtpalm2eACP → Nicotinamide adenine dinucleotide + 15mpalmACP in the cytosol. 15 methyl trans hexa dec 2 enoyl ACP NAD plus oxidoreductase A specific (EC 1.3.1.0), encoded by Lelliottia_amnigena_S30_bc30__testmultiplegenomes.RAST.CDS.4371.
- H+ + Nicotinamide adenine dinucleotide - reduced + 4mtpent2eACP → Nicotinamide adenine dinucleotide + 4mpentACP in the cytosol. 4 methyl trans pent 2 enoyl ACP NAD plus oxidoreductase A specific (EC 1.3.1.0), encoded by Lelliottia_amnigena_S30_bc30__testmultiplegenomes.RAST.CDS.4371.
- H+ + Nicotinamide adenine dinucleotide - reduced + 6mthept2eACP → Nicotinamide adenine dinucleotide + 6mheptACP in the cytosol. 6 methyl trans hept 2 enoyl ACP NAD plus oxidoreductase A specific (EC 1.3.1.0), encoded by Lelliottia_amnigena_S30_bc30__testmultiplegenomes.RAST.CDS.4371.
- H+ + Nicotinamide adenine dinucleotide - reduced + 8mtnon2eACP → Nicotinamide adenine dinucleotide + 8mnonACP in the cytosol. 8 methyl trans non 2 enoyl ACP NAD plus oxidoreductase A specific (EC 1.3.1.0), encoded by Lelliottia_amnigena_S30_bc30__testmultiplegenomes.RAST.CDS.4371.
- H+ + Nicotinamide adenine dinucleotide - reduced + 10mtundec2eACP → Nicotinamide adenine dinucleotide + 10mundecACP in the cytosol. 10 methyl trans undec 2 enoyl ACP NAD plus oxidoreductase A specific (EC 1.3.1.0), encoded by Lelliottia_amnigena_S30_bc30__testmultiplegenomes.RAST.CDS.4371.
- H+ + Nicotinamide adenine dinucleotide - reduced + 12mttritec2eACP → Nicotinamide adenine dinucleotide + 12mtridecACP in the cytosol. 12 methyl trans tridec 2 enoyl ACP NAD plus oxidoreductase A specific (EC 1.3.1.0), encoded by Lelliottia_amnigena_S30_bc30__testmultiplegenomes.RAST.CDS.4371.
- H+ + Nicotinamide adenine dinucleotide - reduced + 14mtpentdec2eACP → Nicotinamide adenine dinucleotide + 14mpentdecACP in the cytosol. 14 methyl trans pentadec 2 enoyl ACP NAD plus oxidoreductase A specific (EC 1.3.1.0), encoded by Lelliottia_amnigena_S30_bc30__testmultiplegenomes.RAST.CDS.4371.
- Coenzyme A + Myristoyl-ACP (n-C14:0ACP) ⇌ Tetradecanoyl-CoA (n-C14:0CoA) + ACP in the cytosol. Acyl carrier protein acetyltransferase, encoded by Lelliottia_amnigena_S30_bc30__testmultiplegenomes.RAST.CDS.487 or Lelliottia_amnigena_S30_bc30__testmultiplegenomes.RAST.CDS.2569 or Lelliottia_amnigena_S30_bc30__testmultiplegenomes.RAST.CDS.488.
- H+ + Coenzyme A + Octadecanoyl-ACP (n-C18:0ACP) ⇌ ACP + Stearoyl-CoA (n-C18:0CoA) in the cytosol. stearyl ACP acyl carrier protein transferase (EC 2.3.1.3), encoded by Lelliottia_amnigena_S30_bc30__testmultiplegenomes.RAST.CDS.487 or Lelliottia_amnigena_S30_bc30__testmultiplegenomes.RAST.CDS.488 or Lelliottia_amnigena_S30_bc30__testmultiplegenomes.RAST.CDS.2569.
- ATP + ACP + Tetradecenoate (n-C14:1) → 2 H+ + Diphosphate + AMP + Cis-tetradec-7-enoyl-[acyl-carrier protein] (n-C14:1) in the cytosol. acyl acyl carrier protein synthetase n C14 1 (EC 6.2.1.20), encoded by Lelliottia_amnigena_S30_bc30__testmultiplegenomes.RAST.CDS.485.
- 2 H+ + Glycerol 3-phosphate + Cis-tetradec-7-enoyl-[acyl-carrier protein] (n-C14:1) → ACP + 1-tetradec-7-enoyl-sn-glycerol 3-phosphate in the cytosol. glycerol 3 phosphate acyltransferase C14 1 (EC 2.3.1.15), encoded by Lelliottia_amnigena_S30_bc30__testmultiplegenomes.RAST.CDS.1851 or Lelliottia_amnigena_S30_bc30__testmultiplegenomes.RAST.CDS.485.
- H2O + 1-tetradec-7-enoyl-sn-glycerol 3-phosphate → 2 H+ + Glycerol 3-phosphate + Tetradecenoate (n-C14:1) in the cytosol. Lysophospholipase L1 2 acylglycerophosphotidate n C14 1 periplasm (EC 3.1.1.5), encoded by Lelliottia_amnigena_S30_bc30__testmultiplegenomes.RAST.CDS.2342 or Lelliottia_amnigena_S30_bc30__testmultiplegenomes.RAST.CDS.2341.
- Glycerol 3-phosphate + Dodecanoyl-ACP (n-C12:0ACP) → ACP + 1-dodecanoyl-sn-glycerol 3-phosphate in the cytosol. glycerol 3 phosphate acyltransferase C12 0 (EC 2.3.1.15), encoded by Lelliottia_amnigena_S30_bc30__testmultiplegenomes.RAST.CDS.1851 or Lelliottia_amnigena_S30_bc30__testmultiplegenomes.RAST.CDS.485.
- H2O + 1-dodecanoyl-sn-glycerol 3-phosphate ⇌ H+ + Glycerol 3-phosphate + Dodecanoate (n-C12:0) in the cytosol. Lysophospholipase L1 2 acylglycerophosphotidate n C12 0 periplasm (EC 3.1.1.5), encoded by Lelliottia_amnigena_S30_bc30__testmultiplegenomes.RAST.CDS.2342 or Lelliottia_amnigena_S30_bc30__testmultiplegenomes.RAST.CDS.2341.
- ATP + ACP + Dodecanoate (n-C12:0) → H+ + Diphosphate + AMP + Dodecanoyl-ACP (n-C12:0ACP) in the cytosol. laurate acyl carrier protein ligase (EC 6.2.1.20), encoded by Lelliottia_amnigena_S30_bc30__testmultiplegenomes.RAST.CDS.485 or Lelliottia_amnigena_S30_bc30__testmultiplegenomes.RAST.CDS.3100 or Lelliottia_amnigena_S30_bc30__testmultiplegenomes.RAST.CDS.3100.
- H2O + 1-Acyl-sn-glycero-3-phosphoethanolamine (n-C12:0) ⇌ H+ + Sn-Glycero-3-phosphoethanolamine + Dodecanoate (n-C12:0) in the cytosol. Lysophospholipase L1 2 acylglycerophosphoethanolamine n C12 0 periplasm (EC 3.1.1.5), encoded by Lelliottia_amnigena_S30_bc30__testmultiplegenomes.RAST.CDS.2341 or Lelliottia_amnigena_S30_bc30__testmultiplegenomes.RAST.CDS.2342.
- H2O + 1-Acyl-sn-glycero-3-phosphoglycerol (n-C12:0) ⇌ H+ + Dodecanoate (n-C12:0) + Glycerophosphoglycerol in the cytosol. Lysophospholipase L1 2 acylglycerophosphoglycerol n C12 0 periplasm (EC 3.1.1.5), encoded by Lelliottia_amnigena_S30_bc30__testmultiplegenomes.RAST.CDS.2341 or Lelliottia_amnigena_S30_bc30__testmultiplegenomes.RAST.CDS.2342.
- H2O + 2-dodecanoyl-sn-glycerol 3-phosphate ⇌ 2 H+ + Glycerol 3-phosphate + Dodecanoate (n-C12:0) in the cytosol. Lysophospholipase L2 2 acylglycerophosphotidate n C12 0 (EC 3.1.1.5), encoded by Lelliottia_amnigena_S30_bc30__testmultiplegenomes.RAST.CDS.2341 or Lelliottia_amnigena_S30_bc30__testmultiplegenomes.RAST.CDS.2342.
- H2O + 2-Acyl-sn-glycero-3-phosphoethanolamine (n-C12:0) ⇌ H+ + Sn-Glycero-3-phosphoethanolamine + Dodecanoate (n-C12:0) in the cytosol. Lysophospholipase L2 2 acylglycerophosphoethanolamine n C12 0 (EC 3.1.1.5), encoded by Lelliottia_amnigena_S30_bc30__testmultiplegenomes.RAST.CDS.2341 or Lelliottia_amnigena_S30_bc30__testmultiplegenomes.RAST.CDS.2342.
- H2O + 2-Acyl-sn-glycero-3-phosphoglycerol (n-C12:0) ⇌ H+ + Dodecanoate (n-C12:0) + Glycerophosphoglycerol in the cytosol. Lysophospholipase L2 2 acylglycerophosphoglycerol n C12 0 (EC 3.1.1.5), encoded by Lelliottia_amnigena_S30_bc30__testmultiplegenomes.RAST.CDS.2341 or Lelliottia_amnigena_S30_bc30__testmultiplegenomes.RAST.CDS.2342.
- H2O + Glycerophosphoglycerol → H+ + Glycerol 3-phosphate + Glycerol in the cytosol. Glycerophosphodiester phosphodiesterase (EC 3.1.4.46), encoded by Lelliottia_amnigena_S30_bc30__testmultiplegenomes.RAST.CDS.2475.
- Glycerol 3-phosphate + Myristoyl-ACP (n-C14:0ACP) → ACP + 1-tetradecanoyl-sn-glycerol 3-phosphate in the cytosol. glycerol 3 phosphate acyltransferase C14 0 (EC 2.3.1.15), encoded by Lelliottia_amnigena_S30_bc30__testmultiplegenomes.RAST.CDS.1851.
- H+ + Myristoyl-ACP (n-C14:0ACP) + 1-tetradecanoyl-sn-glycerol 3-phosphate → ACP + 1,2-ditetradecanoyl-sn-glycerol 3-phosphate in the cytosol. 1 tetradecanoyl sn glycerol 3 phosphate O acyltransferase n C14 0 (EC 2.3.1.51), encoded by Lelliottia_amnigena_S30_bc30__testmultiplegenomes.RAST.CDS.2911.
- ATP + Hexadecanoate (n-C16:0) + ACP → 2 H+ + Diphosphate + AMP + Palmitoyl-ACP (n-C16:0ACP) in the cytosol. palmitate acyl carrier protein ligase (EC 6.2.1.20), encoded by Lelliottia_amnigena_S30_bc30__testmultiplegenomes.RAST.CDS.3100 or Lelliottia_amnigena_S30_bc30__testmultiplegenomes.RAST.CDS.3100.
- Palmitoyl-ACP (n-C16:0ACP) + Malonyl-[acyl-carrier protein] → CO2 + ACP + 3ooctdecACP in the cytosol. 3 Oxooctodecanoyl ACP malonyl acyl carrier protein C acyltransferase decarboxylating (EC 2.3.1.0), encoded by Lelliottia_amnigena_S30_bc30__testmultiplegenomes.RAST.CDS.3569 or Lelliottia_amnigena_S30_bc30__testmultiplegenomes.RAST.CDS.484.